Organism: Cucumis sativus
Source: MapMan bin assignment (MapMan store resource 536)

Genes assigned to this bin (2):
- csav3_2g014550
- csav3_7g023410

MapMan bin: Multi-process regulation > phosphatidylinositol and inositol phosphate system > biosynthesis > phosphatidylinositol kinase activities > phosphatidylinositol 4-kinase complex > catalytic component PI4K-alpha
Identifier: 27.6.1.4.3.1
Parent bin: Multi-process regulation > phosphatidylinositol and inositol phosphate system > biosynthesis > phosphatidylinositol kinase activities > phosphatidylinositol 4-kinase complex
